D-alanine biosynthesis in Treponema saccharophilum DSM 2985

Class: Amino-acid biosynthesis. Proteins placed by automatic annotation (unreviewed entries).

Sub-pathway: D-alanine from L-alanine
Step 1 of 1: alanine racemase (EC 5.1.1.1). Genes: TresaDRAFT_0241 (H7EPD5)
  L-alanine = D-alanine [RHEA:20249]
